allantoin degradation to ureidoglycolate I (urea producing)

Organism: Spirodela polyrhiza
Source: SpirodelaCyc enzyme list, placed on PMN pathways by enzyme name (computationally predicted pathway/genome database)

Reaction steps:
1. (S)-(+)-allantoin + H2O => H+ + allantoate (EC 3.5.2.5; ALLANTOINASE-RXN)
   enzyme: allantoinase, encoded by SPIPO17G0040400
2. H2O + allantoate => (S)-ureidoglycolate + urea (EC 3.5.3.4; ALLANTOICASE-RXN)
   no enzyme is linked to this step in the database

Genes (1): SPIPO17G0040400

Identifier: PWY-5697
Pathway class: Allantoin Degradation
Evidence in the reference record: computational

Summary (from the reference record of this pathway):
Many organisms that degrade (S)-(+)-allantoin do so with the concomitant production of urea. There are two steps in which urea can form during allantoin degradation, and the first of them is the conversion of allantoate to (S)-ureidoglycolate (other organisms can perform this conversion with production of ammonia, see allantoin degradation to ureidoglycolate II (ammonia producing)). The enzyme responsible for this reaction is allantoicase, also known as allantoate amidinohydrolase. The urea that is formed is usually broken down to ammonia, either directly, by the enzyme urease, or in two steps, via the intermediate urea-1-carboxylate (see Urea Degradation).
